# Valine, leucine and isoleucine biosynthesis - Aquirhabdus parva
KEGG pathway mbah00290
Organism: Aquirhabdus parva (Prokaryotes > Bacteria > other Gammaproteobacteria > Aquirhabdus)
Derived from the reference map by orthology, which does not show that the pathway is active here.
Class: Metabolism > Amino acid metabolism

Valine/isoleucine biosynthesis, pyruvate => valine / 2-oxobutanoate => isoleucine (module M00019, complete in this genome):
1. Pyruvate => (S)-2-Acetolactate. (S)-2-Acetolactate + CO2 <=> 2 Pyruvate (R00226, EC 2.2.1.6). Catalysed by acetolactate synthase I/II/III large subunit: HYN46_04915, HYN46_04185; acetolactate synthase I/III small subunit: HYN46_04920.
2. (S)-2-Acetolactate <=> 3-Hydroxy-3-methyl-2-oxobutanoic acid (R05071, EC 1.1.1.86). Catalysed by ketol-acid reductoisomerase: HYN46_04925.
3. 3-Hydroxy-3-methyl-2-oxobutanoic acid <=> (R)-2,3-Dihydroxy-3-methylbutanoate. (R)-2,3-Dihydroxy-3-methylbutanoate + NADP+ <=> 3-Hydroxy-3-methyl-2-oxobutanoic acid + NADPH + H+ (R04440, EC 1.1.1.86). Catalysed by ketol-acid reductoisomerase: HYN46_04925.
  Alternative to steps 2-3: (S)-2-Acetolactate => (R)-2,3-Dihydroxy-3-methylbutanoate. (R)-2,3-Dihydroxy-3-methylbutanoate + NADP+ <=> (S)-2-Acetolactate + NADPH + H+ (R04439, EC 1.1.1.86). Catalysed by ketol-acid reductoisomerase: HYN46_04925.
4. (R)-2,3-Dihydroxy-3-methylbutanoate => 3-Methyl-2-oxobutanoic acid. (R)-2,3-Dihydroxy-3-methylbutanoate <=> 3-Methyl-2-oxobutanoic acid + H2O (R04441, EC 4.2.1.9). Catalysed by dihydroxy-acid dehydratase: ilvD (HYN46_12995).
5. 3-Methyl-2-oxobutanoic acid => L-Valine. L-Valine + 2-Oxoglutarate <=> 3-Methyl-2-oxobutanoic acid + L-Glutamate (R01214, EC 2.6.1.42). Catalysed by branched-chain amino acid aminotransferase: HYN46_09790.
6. New starting compound: 2-Oxobutanoate => (S)-2-Aceto-2-hydroxybutanoate. Pyruvate + 2-Oxobutanoate <=> (S)-2-Aceto-2-hydroxybutanoate + CO2 (R08648, EC 2.2.1.6). Catalysed by acetolactate synthase I/II/III large subunit: HYN46_04915, HYN46_04185; acetolactate synthase I/III small subunit: HYN46_04920.
7. (S)-2-Aceto-2-hydroxybutanoate <=> (R)-3-Hydroxy-3-methyl-2-oxopentanoate (R05069, EC 1.1.1.86). Catalysed by ketol-acid reductoisomerase: HYN46_04925.
8. (R)-3-Hydroxy-3-methyl-2-oxopentanoate <=> (R)-2,3-Dihydroxy-3-methylpentanoate. (R)-2,3-Dihydroxy-3-methylpentanoate + NADP+ <=> (R)-3-Hydroxy-3-methyl-2-oxopentanoate + NADPH + H+ (R05068, EC 1.1.1.86). Catalysed by ketol-acid reductoisomerase: HYN46_04925.
9. (R)-2,3-Dihydroxy-3-methylpentanoate => (S)-3-Methyl-2-oxopentanoic acid. (R)-2,3-Dihydroxy-3-methylpentanoate <=> (S)-3-Methyl-2-oxopentanoic acid + H2O (R05070, EC 4.2.1.9). Catalysed by dihydroxy-acid dehydratase: ilvD.
10. (S)-3-Methyl-2-oxopentanoic acid => L-Isoleucine. L-Isoleucine + 2-Oxoglutarate <=> (S)-3-Methyl-2-oxopentanoic acid + L-Glutamate (R02199, EC 2.6.1.42). Catalysed by branched-chain amino acid aminotransferase: HYN46_09790.

Leucine biosynthesis, 2-oxoisovalerate => 2-oxoisocaproate (module M00432, complete in this genome):
1. 3-Methyl-2-oxobutanoic acid + Acetyl-CoA => alpha-Isopropylmalate. alpha-Isopropylmalate + CoA <=> Acetyl-CoA + 3-Methyl-2-oxobutanoic acid + H2O (R01213, EC 2.3.3.13). Catalysed by 2-isopropylmalate synthase: leuA (HYN46_01800), HYN46_09960.
2. alpha-Isopropylmalate <=> (2R,3S)-3-Isopropylmalate. alpha-Isopropylmalate <=> 2-Isopropylmaleate + H2O (R03968, EC 4.2.1.33). Catalysed by 3-isopropylmalate/(R)-2-methylmalate dehydratase large subunit: leuC (HYN46_10640); 3-isopropylmalate/(R)-2-methylmalate dehydratase small subunit: leuD (HYN46_10635). Then: (2R,3S)-3-Isopropylmalate <=> 2-Isopropylmaleate + H2O (R04001, EC 4.2.1.33). Catalysed by 3-isopropylmalate/(R)-2-methylmalate dehydratase large subunit: leuC; 3-isopropylmalate/(R)-2-methylmalate dehydratase small subunit: leuD.
3. (2R,3S)-3-Isopropylmalate => 4-Methyl-2-oxopentanoate. (2R,3S)-3-Isopropylmalate + NAD+ <=> (2S)-2-Isopropyl-3-oxosuccinate + NADH + H+ (R04426, EC 1.1.1.85). Catalysed by 3-isopropylmalate dehydrogenase: leuB (HYN46_10625). Then: 4-Methyl-2-oxopentanoate + CO2 <=> (2S)-2-Isopropyl-3-oxosuccinate (R01652). Non-enzymatic.

Isoleucine biosynthesis, pyruvate => 2-oxobutanoate (module M00535, partly present):
1. Pyruvate => (R)-2-Methylmalate. Reaction R07399. No gene is listed for this step.
2. (R)-2-Methylmalate => 2-Methylmaleate. (R)-2-Methylmalate <=> 2-Methylmaleate + H2O (R03896, EC 4.2.1.35). Catalysed by 3-isopropylmalate/(R)-2-methylmalate dehydratase large subunit: leuC; 3-isopropylmalate/(R)-2-methylmalate dehydratase small subunit: leuD.
3. 2-Methylmaleate => D-erythro-3-Methylmalate. 2-Methylmaleate + H2O <=> D-erythro-3-Methylmalate (R03898, EC 4.2.1.35). Catalysed by 3-isopropylmalate/(R)-2-methylmalate dehydratase large subunit: leuC; 3-isopropylmalate/(R)-2-methylmalate dehydratase small subunit: leuD.
4. D-erythro-3-Methylmalate => 2-Oxobutanoate. 2-Oxobutanoate + CO2 + NADH + H+ <=> D-erythro-3-Methylmalate + NAD+ (R00994, EC 1.1.1.85). Catalysed by 3-isopropylmalate dehydrogenase: leuB.

Further reactions:
  L-Threonine => 2-Oxobutanoate. L-Threonine <=> 2-Oxobutanoate + Ammonia (R00996, EC 4.3.1.19). Catalysed by threonine dehydratase: ilvA (HYN46_08360).
  3-Methyl-2-oxobutanoic acid <=> L-Valine. L-Valine + Pyruvate <=> 3-Methyl-2-oxobutanoic acid + L-Alanine (R01215, EC 2.6.1.66). Catalysed by alanine-synthesizing transaminase: HYN46_06510.
  L-Leucine <=> 4-Methyl-2-oxopentanoate. L-Leucine + 2-Oxoglutarate <=> 4-Methyl-2-oxopentanoate + L-Glutamate (R01090, EC 2.6.1.42). Catalysed by branched-chain amino acid aminotransferase: HYN46_09790.

Modules complete in this genome:
  Valine/isoleucine biosynthesis, pyruvate => valine / 2-oxobutanoate => isoleucine (M00019)
  Isoleucine biosynthesis, threonine => 2-oxobutanoate => isoleucine (M00570)
  Leucine biosynthesis, 2-oxoisovalerate => 2-oxoisocaproate (M00432)
